AGORA2 Helicobacter trogontum 50960 7: Ubiquinone and other terpenoid-quinone biosynthesis
Organism: Helicobacter trogontum 50960 7
13 reactions and 1 gene.
Reactions are grouped by the subsystem they have in other AGORA2 strains.

- chorismate -> 4-hydroxybenzoate + Pyruvate in the cytoplasm. Chorismate pyruvate lyase (EC 4.1.3.40), no gene assigned. MetaNetX MNXR1161.
- 4-hydroxybenzoate + all-trans-Octaprenyl diphosphate -> 3-Octaprenyl-4-hydroxybenzoate + Diphosphate in the cytoplasm. Hydroxybenzoate octaprenyltransferase (EC 2.5.1.39), no gene assigned. MetaNetX MNXR55621.
- 3-Octaprenyl-4-hydroxybenzoate + H+ -> 2-Octaprenylphenol + CO2 in the cytoplasm. Octaprenyl-hydroxybenzoate decarboxylase (EC 4.1.1.-), encoded by C6H30_RS03540. MetaNetX MNXR3978.
- 2-Octaprenylphenol + 2 ATP + 3 H2O + NAD+ -> 2-Octaprenyl-6-hydroxyphenol + 2 ADP + 3 H+ + NADH + 2 phosphate in the cytoplasm. 2-Octaprenylphenol hydroxylase (anaerobic), no gene assigned. MetaNetX MNXR3981.
- 2-Octaprenyl-6-hydroxyphenol + S-Adenosyl-L-methionine -> 2-Octaprenyl-6-methoxyphenol + S-Adenosyl-L-homocysteine + H+ in the cytoplasm. 2-octaprenyl-6-hydroxyphenol methylase (EC 2.1.1.222, 2.1.1.64), no gene assigned. MetaNetX MNXR3953.
- 2-Octaprenyl-6-methoxyphenol + 2 ATP + 3 H2O + NAD+ -> 2-Octaprenyl-6-methoxy-1,4-benzoquinol + 2 ADP + 3 H+ + NADH + 2 phosphate in the cytoplasm. 2-octaprenyl-6-methoxyphenol hydroxylase (anaerobic) (EC 1.14.13.-), no gene assigned.
- 2-Octaprenyl-6-methoxy-1,4-benzoquinol + S-Adenosyl-L-methionine -> 2-Octaprenyl-3-methyl-6-methoxy- 1,4-benzoquinol + S-Adenosyl-L-homocysteine + H+ in the cytoplasm. 2-Octaprenyl-6-methoxy-benzoquinol methylase (EC 2.1.1.201), no gene assigned. MetaNetX MNXR69584.
- 2-Octaprenyl-3-methyl-6-methoxy- 1,4-benzoquinol + 2 ATP + 3 H2O + NAD+ -> 2-Octaprenyl-3-methyl-5-hydroxy-6-methoxy-1,4-benzoquinol + 2 ADP + 3 H+ + NADH + 2 phosphate in the cytoplasm. 2-Octaprenyl-3-methyl-6-methoxy-1,4-benzoquinol hydroxylase (anaerobic) (EC 1.14.13.-), no gene assigned. MetaNetX MNXR69587.
- 2-Octaprenyl-3-methyl-5-hydroxy-6-methoxy-1,4-benzoquinol + S-Adenosyl-L-methionine -> S-Adenosyl-L-homocysteine + H+ + Ubiquinol-8 in the cytoplasm. 3-Dimethylubiquinonol 3-methyltransferase (EC 2.1.1.64), no gene assigned. MetaNetX MNXR1632.
- S-Adenosyl-L-homocysteine + H+ + Menaquinone 7 -> 2-Demethylmenaquinone 7 + S-Adenosyl-L-methionine in the cytoplasm. S-adenosylmethione:2-demthylmenaquinone methyltransferase (menaquinone 7), reversed (EC 2.1.1.163), no gene assigned. MetaNetX MNXR81103.
- 2-Demethylmenaquinone 7 + CO2 + NADH + Diphosphate -> 1,4-Dihydroxy-2-naphthoate + all-trans-Heptaprenyl diphosphate + NAD+ in the cytoplasm. 1,4-dihydroxy-2-naphthoate polyprenyltransferase (EC 2.5.1.74), no gene assigned. MetaNetX MNXR79883.
- 1,4-Dihydroxy-2-naphthoate + H+ + all-trans-Octaprenyl diphosphate -> 2-Demethylmenaquinol 8 + CO2 + Diphosphate in the cytoplasm. 1,4-dihydroxy-2-naphthoate octaprenyltransferase (EC 2.5.1.74), no gene assigned. MetaNetX MNXR55224.
- 2-Demethylmenaquinol 8 + S-Adenosyl-L-methionine -> S-Adenosyl-L-homocysteine + H+ + Menaquinol 8 in the cytoplasm. S-adenosylmethione:2-demthylmenaquinole methyltransferase (menaquinone 8) (EC 2.1.1.163), no gene assigned. MetaNetX MNXR710.